9685 (GEMsforTrophicLevels): Tyrosine metabolism
Organism: Felis catus
71 reactions and 37 genes.

- H+ + phenylalanine -> CO2 + phenethylamine in the cytosol. HMR_4681 (EC 4.1.1.28), encoded by ENSFCAG00000012257.
- H2O + O2 + phenethylamine -> H+ + H2O2 + NH3 + phenylacetaldehyde in the cytosol. HMR_4682 (EC 1.4.3.4, 1.4.3.21), encoded by ENSFCAG00000013085 or ENSFCAG00000013086 or ENSFCAG00000013138 or ENSFCAG00000025774 or ENSFCAG00000031201 or ENSFCAG00000033935.
- H2O + NAD+ + phenylacetaldehyde -> 2 H+ + NADH + phenylacetate in the cytosol. HMR_4683 (EC 1.2.1.5, 1.2.1.39), encoded by ENSFCAG00000005186 or ENSFCAG00000010734 or ENSFCAG00000044091. PMID 15230339.
- 2 H+ + NADPH + phenylacetate <-> H2O + NADP+ + phenylacetaldehyde in the cytosol. HMR_4686 (EC 1.2.1.5), encoded by ENSFCAG00000005186 or ENSFCAG00000010734 or ENSFCAG00000044091. PMID 17379813, 18621017.
- H+ + NADPH + O2 + phenethylamine -> H2O + NADP+ + tyramine in the cytosol. Formation of Tyraminium, no gene assigned. PMID 23683503.
- PAPS + tyramine -> H+ + PAP + tyramine-O-sulfate in the cytosol. HMR_8535 (EC 2.8.2.1), encoded by ENSFCAG00000022267 or ENSFCAG00000034736 or ENSFCAG00000052457.
- H+ + NADPH + O2 + tyramine -> dopamine + H2O + NADP+ in the cytosol. Formation of Dopamine, no gene assigned. PMID 23683503.
- dopamine + PAPS -> dopamine-3-O-sulfate + H+ + PAP in the cytosol. HMR_7689 (EC 2.8.2.1), encoded by ENSFCAG00000022267 or ENSFCAG00000034736 or ENSFCAG00000052457.
- dopamine + PAPS -> H+ + PAP + Dopamine 4-O-Sulphate in the cytosol. Dopamine 4-O-Sulfotransferase (EC 2.8.2.1), encoded by ENSFCAG00000022267 or ENSFCAG00000034736 or ENSFCAG00000052457. PMID 23683503.
- dopamine + UDP-glucuronate -> H+ + UDP + Dopamine-4-O-Glucuronide in the cytosol. Dopamine 4-O-Glucuronidation (EC 2.4.1.17), encoded by (ENSFCAG00000037350 and ENSFCAG00000039550) or ENSFCAG00000013402 or ENSFCAG00000013971 or ENSFCAG00000022129. PMID 19116261.
- dopamine + UDP-glucuronate -> H+ + UDP + Dopamine-3-O-Glucuronide in the cytosol. Dopamine 3-O-Glucuronidation (EC 2.4.1.17), encoded by (ENSFCAG00000037350 and ENSFCAG00000039550) or ENSFCAG00000013402 or ENSFCAG00000013971 or ENSFCAG00000022129. PMID 23683503.
- 2 dopamine + O2 -> 2 dopamine-O-quinone + 2 H2O in the cytosol. Tyrosinase: Dopamine Oxidation (EC 1.14.18.1), encoded by ENSFCAG00000024128. PMID 10563835.
- dopamine-O-quinone + H2O2 -> H2O + 6-Hydroxydopamine-Quinone in the cytosol. Dopamine-O-Quinone Oxidase, no gene assigned. PMID 10563835.
- cysteine + dopamine-O-quinone -> 5-S-Cysteinyldopamine in the cytosol. Dopamine-O-Quinone Cysteine Addition, no gene assigned. PMID 9952424.
- homogentisate + NADPH + O2 -> CO2 + gentisate aldehyde + H2O + NADP+ in the cytosol. HMR 4702 (EC 4.1.1.-), no gene assigned.
- H+ + NADPH + O2 -> H2O2 + NADP+ in the cytosol. HMR_7701 (EC 1.11.1.-, 1.6.3.1), encoded by ENSFCAG00000007561 or ENSFCAG00000007564.
- noradrenaline + PAPS -> H+ + norepinephrine sulfate + PAP in the cytosol. HMR_8094, encoded by ENSFCAG00000022267 or ENSFCAG00000034736 or ENSFCAG00000052457.
- H2O + methylamine + O2 -> formaldehyde + H+ + H2O2 + NH3 in the cytosol. HMR_8529 (EC 1.4.3.6, 1.4.3.21, 1.4.3.22), encoded by ENSFCAG00000013138 or ENSFCAG00000025774 or ENSFCAG00000031201 or ENSFCAG00000033935.
- formaldehyde + GSH + NAD+ <-> formylglutathione + H+ + NADH in the cytosol. HMR_8530 (EC 1.1.1.1), encoded by ENSFCAG00000005005 or ENSFCAG00000005009 or ENSFCAG00000030205 or ENSFCAG00000030377.
- PAPS + triiodothyronine -> 3,5,3-triiodothyronine-4-sulfate + H+ + PAP in the cytosol. HMR_8534 (EC 2.8.2.1), encoded by ENSFCAG00000022267 or ENSFCAG00000034736 or ENSFCAG00000052457.
- O2 + tetrahydrobiopterin + tyrosine -> 4alpha-hydroxytetrahydrobiopterin + L-dopa in the cytosol. HMR_8537 (EC 1.14.16.2), encoded by ENSFCAG00000006939.
- 2 L-dopa + O2 -> 2 H2O + 2 L-dopaquinone in the cytosol. HMR_8542 (EC 1.14.18.1), encoded by ENSFCAG00000024128.
- O2 + 2 tyrosine -> 2 L-dopa in the cytosol. HMR_8541 (EC 1.14.18.1), encoded by ENSFCAG00000024128.
- 2 4-coumarate + O2 -> 2 caffeate in the cytosol. HMR_8630 (EC 1.14.18.1), encoded by ENSFCAG00000024128.
- H2O + methylamine + O2 -> formaldehyde + H2O2 + NH4+ in the cytosol. Methylamine Oxidase (EC 1.4.3.6), encoded by ENSFCAG00000013138 or ENSFCAG00000025774 or ENSFCAG00000031201 or ENSFCAG00000033935. PMID 11136547, 14715500, 9131641.
- 5,6-dihydroxyindole-2-carboxylate -> Melanin in the cytosol. Tyrosinase, encoded by ENSFCAG00000019011. PMID 9434945.
- H2O + 3,3-diiodo-L-thyronine-4-O-sulfate <-> H+ + sulfate + 3,3-diiodo-L-thyronine in the Golgi apparatus. Steryl-Sulfatase (EC 3.1.6.2), encoded by ENSFCAG00000024019. PMID 11861502, 2765556, 3988241, 7263841, 8767510.
- H2O + 3,5-diiodo-L-thyronine-4-O-sulfate <-> H+ + sulfate + 3,5-diiodo-L-thyronine in the Golgi apparatus. Steryl-Sulfatase (EC 3.1.6.2), encoded by ENSFCAG00000024019. PMID 11861502, 2765556, 3988241, 7263841, 8767510.
- H2O + 3-monoiodo-L-thyronine-4-O-sulfate <-> H+ + sulfate + 3-monoiodo-L-thyronine in the Golgi apparatus. Steryl-Sulfatase (EC 3.1.6.2), encoded by ENSFCAG00000024019. PMID 11861502, 2765556, 3988241, 7263841, 8767510.
- H2O + 3,3-diiodo-L-thyronine-4-O-sulfate <-> 3,3-diiodo-L-thyronine + H+ + sulfate in the endoplasmic reticulum. Steryl-Sulfatase (EC 3.1.6.2), encoded by ENSFCAG00000024019. PMID 11861502, 2765556, 3988241, 7263841, 8767510.
- H2O + 3,5-diiodo-L-thyronine-4-O-sulfate <-> 3,5-diiodo-L-thyronine + H+ + sulfate in the endoplasmic reticulum. Steryl-Sulfatase (EC 3.1.6.2), encoded by ENSFCAG00000024019. PMID 11861502, 2765556, 3988241, 7263841, 8767510.
- H2O + 3-monoiodo-L-thyronine-4-O-sulfate <-> 3-monoiodo-L-thyronine + H+ + sulfate in the endoplasmic reticulum. Steryl-Sulfatase (EC 3.1.6.2), encoded by ENSFCAG00000024019. PMID 11861502, 2765556, 3988241, 7263841, 8767510.
- UDP-glucuronate + 3,5,3,5-Tetraiodothyroacetate -> H+ + UDP + 3,5,3,5-Tetraiodothyroacetate-Beta-D-Glucuronoside in the cytosol. Glucuronosyltransferase (EC 2.4.1.17), encoded by ENSFCAG00000009700. PMID 3090812, 7364927, 8070342, 9633995.
- UDP-glucuronate + 3,5,3,5-Tetraiodothyroacetate -> H+ + UDP + 3,5,3,5-Tetraiodothyroacetate-Beta-D-Glucuronoside in the endoplasmic reticulum. Glucuronosyltransferase (EC 2.4.1.17), encoded by ENSFCAG00000009700. PMID 3090812, 7364927, 8070342, 9633995.
- UDP-glucuronate + 3,3,5-Triiodothyroacetate -> H+ + UDP + 3,3,5-Triiodothyroacetate-Beta-D-Glucuronoside in the cytosol. Glucuronosyltransferase (EC 2.4.1.17), encoded by ENSFCAG00000009700. PMID 2229315, 8070342, 9633995.
- UDP-glucuronate + 3,3,5-Triiodothyroacetate -> H+ + UDP + 3,3,5-Triiodothyroacetate-Beta-D-Glucuronoside in the endoplasmic reticulum. Glucuronosyltransferase (EC 2.4.1.17), encoded by ENSFCAG00000009700. PMID 2229315, 8070342, 9633995.
- UDP-glucuronate + 3,5,3-Triiodothyroacetate -> H+ + UDP + 3,5,3-Triiodothyroacetate-Beta-D-Glucuronoside in the cytosol. Glucuronosyltransferase (EC 2.4.1.17), encoded by ENSFCAG00000009700. PMID 2229315, 8070342, 9633995.
- UDP-glucuronate + 3,5,3-Triiodothyroacetate -> H+ + UDP + 3,5,3-Triiodothyroacetate-Beta-D-Glucuronoside in the endoplasmic reticulum. Glucuronosyltransferase (EC 2.4.1.17), encoded by ENSFCAG00000009700. PMID 2229315, 8070342, 9633995.
- UDP-glucuronate + 3,5-Diiodothyroacetate -> H+ + UDP + 3,5-Diiodothyroacetate-Beta-D-Glucuronoside in the cytosol. Glucuronosyltransferase (EC 2.4.1.17), encoded by ENSFCAG00000009700. PMID 2627761, 7410532, 8070342, 9633995.
- UDP-glucuronate + 3,5-Diiodothyroacetate -> H+ + UDP + 3,5-Diiodothyroacetate-Beta-D-Glucuronoside in the endoplasmic reticulum. Glucuronosyltransferase (EC 2.4.1.17), encoded by ENSFCAG00000009700. PMID 2627761, 7410532, 8070342, 9633995.
- H2O2 + dopamine -> 2 H2O + dopamine-O-quinone in the lysosome. Peroxidase (EC 1.11.1.7), encoded by ENSFCAG00000012263 or ENSFCAG00000039648. PMID 9164836.
- H2O2 + dopamine -> 2 H2O + dopamine-O-quinone in the peroxisome. Peroxidase (EC 1.11.1.7), no gene assigned. PMID 9164836.
- O2 + hordenine -> H2O + N,N-dimethyldopaminequinone in the Golgi apparatus. Tyrosinase (EC 1.14.18.1), encoded by ENSFCAG00000024128. PMID 10620346.
- O2 + hordenine -> H2O + N,N-dimethyldopaminequinone in the lysosome. Tyrosinase (EC 1.14.18.1), encoded by ENSFCAG00000024128. PMID 10620346.
- noradrenaline -> 5 H+ + noradrenochrome in the endoplasmic reticulum. Methionine Synthase (EC 2.1.1.13), no gene assigned.
- acetyl-CoA + tyrosine -> CoA + H+ + N-Acetyl-Tyrosine in the mitochondria. Acetylation of Tyrosine (EC 2.3.1.1), no gene assigned. PMID 7705801, 2507878, 11005799.
- fumarylacetoacetate + H+ + NADH -> NAD+ + Succinyl-Acetoacetate in the cytosol. Alternative Route for Formation of Succinylacetone, from Fumarylacetoacetate, no gene assigned. PMID 270706, 8790725, 12052898, 16448836, 7246125, 8776026.
- H+ + Succinyl-Acetoacetate -> CO2 + Succinylacetone in the cytosol. Alternative Route for Formation of Succinylacetone, from Succinyl-Acetoacetate, no gene assigned. PMID 270706, 8790725, 12052898, 16448836, 7246125, 8776026.
- 4-maleylacetoacetate + H+ + NADH -> NAD+ + Succinyl-Acetoacetate in the cytosol. Alternative Route for Formation of Succinylacetone, from Maleylacetoacetate, no gene assigned. PMID 270706, 8790725, 12052898, 16448836, 7246125, 8776026.
- 3-O-methyldopa + AKG <-> glutamate + Vanilpyruvic Acid in the cytosol. Formation of Vanilpyruvic Acid from Vanilalanine (EC 2.6.1.2), encoded by ENSFCAG00000001642 or ENSFCAG00000029751.
- H+ + NADH + Vanilpyruvic Acid <-> NAD+ + Vanil-Lactate in the cytosol. Formation of Vanil-Lactate, no gene assigned.
- acetyl-CoA + 3-O-methyldopa -> CoA + H+ + N-Acetylvanilalanine in the mitochondria. Acetylation of 3-Methoxy-Tyrosine, no gene assigned.
- 3,4-dihydroxyphenylacetaldehyde + H+ + NADPH -> NADP+ + 3,4-Dihydroxyphenylethanol in the cytosol. 3, 4-Dihydroxyphenylethanol:NADP+ Reductase (EC 1.1.1.2), encoded by ENSFCAG00000002857. PMID 10797558.
- H2O + 5-S-glutathionyl-L-dopa <-> glutamate + 5-S-Cysteinylglycine Dopa in the extracellular. Gamma-Glutamyltransferase (EC 2.3.2.2), encoded by ENSFCAG00000030810. PMID 9195564.
- H2O + 5-S-Cysteinylglycine Dopa -> glycine + 5-S-cysteinyldopa in the extracellular. Cysteinylglycine Dipeptidase, no gene assigned. PMID 9195564.
- H2O + NAD+ + phenylacetaldehyde -> 2 H+ + NADH + phenylacetate in the mitochondria. HMR_4685 (EC 1.2.1.5, 1.2.1.39), encoded by ENSFCAG00000005186 or ENSFCAG00000010734 or ENSFCAG00000044091. PMID 15230339.
- 2 H+ + NADPH + phenylacetate <-> H2O + NADP+ + phenylacetaldehyde in the mitochondria. HMR_4687 (EC 1.2.1.5), encoded by ENSFCAG00000005186 or ENSFCAG00000010734 or ENSFCAG00000044091. PMID 17379813, 18621017.
- 2 H+ + H2O2 + 2 iodide -> 2 H2O + iodine in the cytosol. HMR_6988 (EC 1.11.1.8), encoded by ENSFCAG00000002875.
- 3-iodo-L-tyrosine + iodine -> 3,5-diiodo-L-tyrosine + H+ + iodide in the cytosol. HMR_8543 (EC 1.11.1.8), encoded by ENSFCAG00000002875.
- iodine + tyrosine -> 3-iodo-L-tyrosine + H+ + iodide in the cytosol. HMR_8544 (EC 1.11.1.8), encoded by ENSFCAG00000002875.
- 2 2-carboxy-2,3-dihydro-5,6-dihydroxyindole + O2 -> 2 H2O + 2 L-dopachrome in the cytosol. HMR_8533 (EC 1.14.18.1), encoded by ENSFCAG00000024128.
- H+ + L-dopachrome -> CO2 + 5,6-dihydroxyindole in the cytosol. HMR_9733, no gene assigned.
- O2 + 2 5,6-dihydroxyindole -> 2 H2O + 2 indole-5,6-quinone in the cytosol. HMR_9734 (EC 1.14.18.1), encoded by ENSFCAG00000024128.
- 5,6-dihydroxyindole-2-carboxylate + O2 + indole-5,6-quinone -> H2O + eumelanin in the cytosol. HMR_8540, no gene assigned.
- H+ + L-dopachrome + NADH <-> 2-carboxy-2,3-dihydro-5,6-dihydroxyindole + NAD+ in the cytosol. RE3198, no gene assigned. PMID 11744399.
- H+ + L-dopachrome -> CO2 + dopaminochrome in the cytosol. L-Dopachrome Decarboxylation, no gene assigned. PMID 23683503.
- 2,3-Dihydro-1H-Indole-5,6-Dione <-> dopaminochrome in the cytosol. 2, 3-Dihydro-1H-Indole-5, 6-Dione Tautomerization, no gene assigned.
- 2 dopaminochrome + O2 -> 2 H2O + 2 indole-5,6-quinone in the cytosol. Tyrosinase: 5, 6-Dihydroxyindole Oxygen Oxidoreductase (EC 1.14.18.1), encoded by ENSFCAG00000024128. PMID 24548101.
- leukoaminochrome + O2 -> H2O2 + 2,3-Dihydro-1H-Indole-5,6-Dione in the cytosol. Leukoaminochrome Autoxidation, no gene assigned. PMID 22966478.
- H+ + NADPH + 2,3-Dihydro-1H-Indole-5,6-Dione -> leukoaminochrome + NADP+ in the cytosol. Dt-Diaphorase: NADP Quinone Oxireductase, encoded by ENSFCAG00000029564. PMID 22966478.
- H+ + NADH + 2,3-Dihydro-1H-Indole-5,6-Dione -> leukoaminochrome + NAD+ in the cytosol. Dt-Diaphorase: NAD Quinone Oxireductase, encoded by ENSFCAG00000029564. PMID 22966478.